# O-Antigen nucleotide sugar biosynthesis - Streptomyces flavofungini
KEGG pathway sfp00541
Organism: Streptomyces flavofungini (Prokaryotes > Bacteria > Actinomycetota > Streptomyces)
Derived from the reference map by orthology, which does not show that the pathway is active here.
Class: Metabolism > Glycan biosynthesis and metabolism

## dTDP-L-Rha biosynthesis, Glc-1P => dTDP-L-Rha (module M00793, partly present)
(1) D-Glucose 1-phosphate => dTDP-glucose. dTTP + D-Glucose 1-phosphate <=> Diphosphate + dTDP-glucose (R02328, EC 2.7.7.24). Catalysed by glucose-1-phosphate thymidylyltransferase: rfbA (QUY26_02220).
(2) dTDP-glucose => dTDP-4-oxo-6-deoxy-D-glucose. dTDP-glucose <=> dTDP-4-oxo-6-deoxy-D-glucose + H2O (R06513, EC 4.2.1.46). Catalysed by dTDP-glucose 4,6-dehydratase: rfbB (QUY26_02225).
(3) dTDP-4-oxo-6-deoxy-D-glucose <=> dTDP-4-dehydro-beta-L-rhamnose (R06514, EC 5.1.3.13). Catalysed by dTDP-4-dehydrorhamnose 3,5-epimerase: rfbC (QUY26_02975).
(4) dTDP-4-dehydro-beta-L-rhamnose => dTDP-L-rhamnose. Reaction R02777. No gene is listed for this step.

## Further reactions
* UDP-glucose => UDP-glucuronate. UDP-glucose + H2O + 2 NAD+ <=> UDP-glucuronate + 2 NADH + 2 H+ (R00286, EC 1.1.1.22). Catalysed by UDPglucose 6-dehydrogenase: QUY26_23940.
* N-Acetyl-D-mannosamine 6-phosphate <=> N-Acetylneuraminate 9-phosphate. N-Acetylneuraminate 9-phosphate + Orthophosphate <=> N-Acetyl-D-mannosamine 6-phosphate + Phosphoenolpyruvate + H2O (R04435, EC 2.5.1.56). Catalysed by N-acetylneuraminate synthase: QUY26_14330.
* D-Glucose 1-phosphate <=> CDP-glucose. CTP + D-Glucose 1-phosphate <=> Diphosphate + CDP-glucose (R00956, EC 2.7.7.33). Catalysed by glucose-1-phosphate cytidylyltransferase: QUY26_02940.
* UDP-N-acetyl-alpha-D-glucosamine => UDP-N-acetyl-2-amino-2-deoxy-D-glucuronate. UDP-N-acetyl-alpha-D-glucosamine + 2 NAD+ + H2O <=> UDP-N-acetyl-2-amino-2-deoxy-D-glucuronate + 2 NADH + 2 H+ (R00421, EC 1.1.1.136). Catalysed by UDP-N-acetyl-D-glucosamine dehydrogenase: QUY26_15115.
* N-Acetyl-D-mannosamine => N-Acetylneuraminate. N-Acetylneuraminate + Orthophosphate <=> N-Acetyl-D-mannosamine + Phosphoenolpyruvate + H2O (R01804, EC 2.5.1.56). Catalysed by N-acetylneuraminate synthase: QUY26_14330.
* UDP-N-acetyl-alpha-D-glucosamine <=> UDP-N-acetyl-D-mannosamine (R00420, EC 5.1.3.14). Catalysed by UDP-N-acetylglucosamine 2-epimerase (non-hydrolysing): wecB (QUY26_26290).
* D-Mannose 1-phosphate <=> GDP-mannose. GTP + D-Mannose 1-phosphate <=> Diphosphate + GDP-mannose (R00885, EC 2.7.7.13). Catalysed by mannose-1-phosphate guanylyltransferase: QUY26_24010; mannose-1-phosphate guanylyltransferase / phosphomannomutase: QUY26_34290.
* D-Glucose 1-phosphate <=> UDP-glucose. UTP + D-Glucose 1-phosphate <=> Diphosphate + UDP-glucose (R00289, EC 2.7.7.9). Catalysed by UTP--glucose-1-phosphate uridylyltransferase: galU (QUY26_23165).
* N-Acetyl-alpha-D-glucosamine 1-phosphate => UDP-N-acetyl-alpha-D-glucosamine. UTP + N-Acetyl-alpha-D-glucosamine 1-phosphate <=> Diphosphate + UDP-N-acetyl-alpha-D-glucosamine (R00416, EC 2.7.7.23). Catalysed by bifunctional UDP-N-acetylglucosamine pyrophosphorylase / glucosamine-1-phosphate N-acetyltransferase: glmU (QUY26_23495).
